Organism: Dioscorea dumetorum
Source: MapMan bin assignment (PLAZA 5.0)

ATPase component (2):
DDU286G0011, DDU512G0136

Regulatory component (2):
DDU473G0099, DDU888G0034

MapMan bin: Vesicle trafficking > endocytic trafficking > ESCRT-mediated sorting > VPS4-VTA1 ESCRT-disassembly complex
Identifier: 22.4.1.4
Parent bin: Vesicle trafficking > endocytic trafficking > ESCRT-mediated sorting
Child terms with annotated genes: Vesicle trafficking > endocytic trafficking > ESCRT-mediated sorting > VPS4-VTA1 ESCRT-disassembly complex > ATPase component VPS4/SKD1 (2); Vesicle trafficking > endocytic trafficking > ESCRT-mediated sorting > VPS4-VTA1 ESCRT-disassembly complex > regulatory component VTA1 (2)
